Organism: Candidatus Synechococcus spongiarum LMB bulk15M. Proteins placed by automatic annotation (unreviewed entries).

Sub-pathway: protoheme from protoporphyrin-IX
Step 1 of 1: protoporphyrin ferrochelatase (EC 4.98.1.1); coproporphyrin ferrochelatase (EC 4.99.1.9). Genes: hemH (BV61_05405, A0A1T1CNY3)
  heme b + 2 H(+) = protoporphyrin IX + Fe(2+) [RHEA:22584]
  Fe-coproporphyrin III + 2 H(+) = coproporphyrin III + Fe(2+) [RHEA:49572]

Pathway: protoheme biosynthesis (porphyrin-containing compound metabolism) in Candidatus Synechococcus spongiarum LMB bulk15M.
